L-threonine degradation via oxydo-reductase pathway in Chondromyces crocatus

Class: Amino-acid degradation. Proteins placed by automatic annotation (unreviewed entries).

Sub-pathway: glycine from L-threonine
Step 2 of 2: glycine C-acetyltransferase (EC 2.3.1.29). Genes: kbl (CMC5_076460, A0A0K1ERG7)
  glycine + acetyl-CoA = (2S)-2-amino-3-oxobutanoate + CoA [RHEA:20736]
